Gut microbiome atlas model msp_0695: Reactions with no subsystem (part 2 of 3)
Organism: unclassified Rhodospirillales (metagenomic species pangenome msp_0695)
427 reactions.

141. palmitoyl-glycerol-3-phosphate O-acyltransferase (rxn10202), EC 2.3.1.15
   Glycerol-3-phosphate + Palmitoyl-CoA -> CoA + 1-hexadecanoyl-sn-glycerol 3-phosphate  (cytosol)

142. myristoyl-glycerol-3-phosphate O-acyltransferase (rxn10203), EC 2.3.1.15
   Glycerol-3-phosphate + Myristoyl-CoA -> CoA + 1-tetradecanoyl-sn-glycerol 3-phosphate  (cytosol)

143. isoheptadecanoyl-glycerol-3-phosphate O-acyltransferase (rxn10205), EC 2.3.1.15
   Glycerol-3-phosphate + fa11coa -> CoA + 1-isoheptadecanoyl-sn-glycerol 3-phosphate  (cytosol)

144. isoheptadecanoyl-1-acylglycerol-3-phosphate O-acyltransferase (rxn10214), EC 2.3.1.51
   fa11coa + 1-isoheptadecanoyl-sn-glycerol 3-phosphate -> CoA + 1,2-diisoheptadecanoyl-sn-glycerol 3-phosphate  (cytosol)

145. isoheptadecanoyl-phosphatidic acid phosphatase (rxn10238), EC 3.1.3.4
   H2O + 1,2-diisoheptadecanoyl-sn-glycerol 3-phosphate -> Phosphate + H+ + 1,2-Diisoheptadecanoyl-sn-glycerol  (cytosol)

146. anteisoheptadecanoyl-glycerol-3-phosphate O-acyltransferase (rxn10206), EC 2.3.1.15
   Glycerol-3-phosphate + fa12coa -> CoA + 1-anteisoheptadecanoyl-sn-glycerol 3-phosphate  (cytosol)

147. anteisoheptadecanoyl-1-acylglycerol-3-phosphate O-acyltransferase (rxn10215), EC 2.3.1.51
   fa12coa + 1-anteisoheptadecanoyl-sn-glycerol 3-phosphate -> CoA + 1,2-dianteisoheptadecanoyl-sn-glycerol 3-phosphate  (cytosol)

148. anteisoheptadecanoyl-phosphatidic acid phosphatase (rxn10239), EC 3.1.3.4
   H2O + 1,2-dianteisoheptadecanoyl-sn-glycerol 3-phosphate -> Phosphate + H+ + 1,2-Dianteisoheptadecanoyl-sn-glycerol  (cytosol)

149. isotetradecanoyl-glycerol-3-phosphate O-acyltransferase (rxn10207), EC 2.3.1.15
   Glycerol-3-phosphate + fa1coa -> CoA + 1-isotetradecanoyl-sn-glycerol 3-phosphate  (cytosol)

150. isotetradecanoyl-1-acylglycerol-3-phosphate O-acyltransferase (rxn10216), EC 2.3.1.51
   fa1coa + 1-isotetradecanoyl-sn-glycerol 3-phosphate -> CoA + 1,2-diisotetradecanoyl-sn-glycerol 3-phosphate  (cytosol)

151. isotetradecanoyl-phosphatidic acid phosphatase (rxn10240), EC 3.1.3.4
   H2O + 1,2-diisotetradecanoyl-sn-glycerol 3-phosphate -> Phosphate + H+ + 1,2-Diisotetradecanoyl-sn-glycerol  (cytosol)

152. isopentadecanoyl-glycerol-3-phosphate O-acyltransferase (rxn10208), EC 2.3.1.15
   Glycerol-3-phosphate + fa3coa -> CoA + 1-isopentadecanoyl-sn-glycerol 3-phosphate  (cytosol)

153. isopentadecanoyl-1-acylglycerol-3-phosphate O-acyltransferase (rxn10217), EC 2.3.1.51
   fa3coa + 1-isopentadecanoyl-sn-glycerol 3-phosphate -> CoA + 1,2-diisopentadecanoyl-sn-glycerol 3-phosphate  (cytosol)

154. isopentadecanoyl-phosphatidic acid phosphatase (rxn10241), EC 3.1.3.4
   H2O + 1,2-diisopentadecanoyl-sn-glycerol 3-phosphate -> Phosphate + H+ + 1,2-Diisopentadecanoyl-sn-glycerol  (cytosol)

155. anteisopentadecanoyl-glycerol-3-phosphate O-acyltransferase (rxn10209), EC 2.3.1.15
   Glycerol-3-phosphate + fa4coa -> CoA + 1-anteisopentadecanoyl-sn-glycerol 3-phosphate  (cytosol)

156. anteisopentadecanoyl-1-acylglycerol-3-phosphate O-acyltransferase (rxn10218), EC 2.3.1.51
   fa4coa + 1-anteisopentadecanoyl-sn-glycerol 3-phosphate -> CoA + 1,2-dianteisopentadecanoyl-sn-glycerol 3-phosphate  (cytosol)

157. anteisopentadecanoyl-phosphatidic acid phosphatase (rxn10242), EC 3.1.3.4
   H2O + 1,2-dianteisopentadecanoyl-sn-glycerol 3-phosphate -> Phosphate + H+ + 1,2-Dianteisopentadecanoyl-sn-glycerol  (cytosol)

158. isohexadecanoyl-glycerol-3-phosphate O-acyltransferase (rxn10210), EC 2.3.1.15
   Glycerol-3-phosphate + fa6coa -> CoA + 1-isohexadecanoyl-sn-glycerol 3-phosphate  (cytosol)

159. isohexadecanoyl-1-acylglycerol-3-phosphate O-acyltransferase (rxn10219), EC 2.3.1.51
   fa6coa + 1-isohexadecanoyl-sn-glycerol 3-phosphate -> CoA + 1,2-diisohexadecanoyl-sn-glycerol 3-phosphate  (cytosol)

160. isohexadecanoyl-phosphatidic acid phosphatase (rxn10243), EC 3.1.3.4
   H2O + 1,2-diisohexadecanoyl-sn-glycerol 3-phosphate -> Phosphate + H+ + 1,2-Diisohexadecanoyl-sn-glycerol  (cytosol)

161. Glycerone phosphate phosphohydrolase (alkaline optimum) (rxn00743), EC 3.1.3.1
   H2O + Glycerone-phosphate -> Phosphate + H+ + Glycerone  (cytosol)

162. Dethiobiotin:sulfur sulfurtransferase (rxn00796), EC 2.8.1.6
   2 S + Dethiobiotin -> BIOT + H2S  (cytosol)

163. Biotin:apo-[acetyl-CoA:carbondioxide ligase (ADP-forming)] ligase (rxn06726), EC 6.3.4.15
   ATP + H+ + BIOT + Apo-[acetyl-CoA carboxylase] -> PPi + AMP + Holo-[acetyl-CoA carboxylase]  (cytosol)

164. Biotin:apo[methylmalonyl-CoA:pyruvate carboxyltransferase] ligase (rxn06727), EC 6.3.4.9
   ATP + H+ + BIOT + Apo-[methylmalonyl-CoA-carboxyltransferase] -> PPi + AMP + Holo-[methylmalonyl-CoA-carboxyltransferase]  (cytosol)

165. Biotin:apo-[propionyl-CoA:carbon-dioxide ligase (ADP-forming)] (rxn06734), EC 6.3.4.10
   ATP + H+ + BIOT + Apo-[propionyl-CoA-carboxylase (ATP-hydrolysing)] -> PPi + AMP + Holo-[propionyl-CoA-carboxylase (ATP-hydrolysing)]  (cytosol)

166. Biotin:apo-[3-methylcrotonoyl-CoA:carbon-dioxide ligase (rxn06742), EC 6.3.4.11
   ATP + H+ + BIOT + Apo-[methylcrotonoyl-CoA-carboxylase] -> PPi + AMP + Holo-[methylcrotonoyl-CoA-carboxylase]  (cytosol)

167. D-Galactose:NAD+ 1-oxidoreductase (rxn00809), EC 1.1.1.21
   NADH + Dulcose -> NAD + 3 H+ + Galactose  (cytosol)

168. aldose-1-epimerase (rxn08582), EC 5.1.3.3
   beta D-Galactose <-> Galactose  (cytosol)

169. D-Galactose:NADP+ 1-oxidoreductase (rxn00811), EC 1.1.1.21
   NADPH + Dulcose -> NADP + 3 H+ + Galactose  (cytosol)

170. sn-Glycero-3-phospho-1-inositol glycerophosphohydrolase (rxn00889), EC 3.1.4.44, 3.1.4.46
   H2O + sn-glycero-3-Phospho-1-inositol -> Glycerol-3-phosphate + L-Inositol  (cytosol)

171. Phenol sulfate sulfohydrolase (rxn00925), EC 3.1.6.1
   H2O + Arylsulfate -> Sulfate + H+ + Phenol  (cytosol)

172. S-(5-deoxy-D-ribos-5-yl)-L-homocysteine homocysteine-lyase (rxn00955), EC 4.4.1.21
   H2O + S-Ribosylhomocysteine -> D-Ribose + Homocysteine  (cytosol)

173. N-D-ribosylpurine ribohydrolase (rxn01683), EC 3.2.2.1
   H2O + Nebularine <-> D-Ribose + Purine  (cytosol)

174. Purine nucleoside:orthophosphate ribosyltransferase (rxn01684), EC 2.4.2.1
   Phosphate + H+ + Nebularine <-> Purine + Ribose 1-phosphate  (cytosol)

175. citrate hydro-lyase (rxn00973), EC 4.2.1.3
   Citrate <-> Isocitrate  (cytosol)

176. Carbamoyl-phosphate:putrescine carbamoyltransferase (rxn01020), EC 2.1.3.6
   Putrescine + Carbamoylphosphate -> Phosphate + 2 H+ + N-Carbamoylputrescine  (cytosol)

177. Lactose 6-phosphate galactohydrolase (rxn01228), EC 3.2.1.23
   H2O + Lactose-6-phosphate -> Phosphate + H+ + LACT  (cytosol)

178. Lactose galactohydrolase (rxn00816), EC 3.2.1.108, 3.2.1.23
   H2O + LACT -> D-Glucose + Galactose  (cytosol)

179. Amylomaltase (maltohexaose) (rxn08129), EC 2.4.1.25
   Maltose + Maltohexaose <-> D-Glucose + Maltoheptaose  (cytosol)

180. Glucokinase (rxn09502), EC 2.7.1.2
   ATP + D-Glucose -> ADP + beta-D-Glucose 6-phosphate  (cytosol)

181. butanoate:NAD+ delta2-oxidoreductase (rxn01237), EC 1.3.1.31
   NADH + H+ + 2-Butenoate -> NAD + Butyrate  (cytosol)

182. N-Acyl-O-acetylneuraminate O-acetylesterase (rxn01321), EC 3.1.1.53
   H2O + N-Acetyl-O-acetylneuraminate -> Acetate + H+ + Neu5Ac  (cytosol)

183. 5,6,7,8-Tetrahydrobiopterin:NADP+ oxidoreductase (rxn01323), EC 1.5.1.33
   2 NADP + Tetrahydrobiopterin -> 2 NADPH + 2 H+ + Biopterin  (cytosol)

184. succinyl-CoA:3-hydroxy-3-methylglutarate CoA-transferase (rxn01503), EC 2.8.3.13
   Succinyl-CoA + Meglutol <-> Succinate + HMG-CoA  (cytosol)

185. Pyrimidine-5'-nucleotide phosphoribo(deoxyribo)hydrolase (rxn01562), EC 3.2.2.10
   H2O + Pyrimidine 5'-nucleotide -> 3 H+ + ribose-5-phosphate + Pyrimidine  (cytosol)

186. ATP:streptomycin 3''-adenylyltransferase (rxn01594), EC 2.7.7.47
   ATP + Streptomycin -> PPi + 3''-Adenylylstreptomycin  (cytosol)

187. Shikimate:NADP+ 5-oxidoreductase (rxn01741), EC 1.1.1.25
   NADPH + H+ + 5-Dehydroshikimate -> NADP + Shikimate  (cytosol)

188. Lactaldehyde:NAD+ 1-oxidoreductase (rxn01835), EC 1.1.1.21
   NADH + H+ + 2-Oxopropanal -> NAD + Lactaldehyde  (cytosol)

189. Propane-1,2-diol:NAD+ 1-oxidoreductase (rxn01879), EC 1.1.1.21
   NADPH + H+ + Lactaldehyde -> NADP + 1,2-Propanediol  (cytosol)

190. D-O-Phosphoserine phosphohydrolase (rxn02046), EC 3.1.3.3
   H2O + D-O-Phosphoserine -> Phosphate + H+ + D-Serine  (cytosol)

191. 2-Propyn-1-al:NAD+ oxidoreductase (rxn02106), EC 1.2.1.3
   H2O + NAD + 2-Propyn-1-al -> NADH + 2 H+ + Propynoate  (cytosol)

192. dTDPglucose 4-epimerase (rxn02138), EC 5.1.3.2
   dTDPglucose <-> dTDP-galactose  (cytosol)

193. 3',5'-Cyclic-nucleotide 5'-nucleotidohydrolase (rxn02334), EC 3.1.4.17
   H2O + 3',5'-Cyclic nucleotide -> Nucleoside 5'-phosphate  (cytosol)

194. Galactosylglycerol galactohydrolase (rxn02581), EC 3.2.1.23
   H2O + Galactosylglycerol -> Glycerol + Galactose  (cytosol)

195. Trihexosylceramide N-acetylhexosaminohydrolase (rxn02922), EC 3.2.1.52
   H2O + Globoside -> N-Acetyl-D-chondrosamine + Trihexosylceramide  (cytosol)

196. 3-Phospho-D-erythronate hydro-lyase (rxn02936), EC 4.2.1.11
   3-Phospho-D-erythronate <-> H2O + Phosphoenol-4-deoxy-3-tetrulosonate  (cytosol)

197. (S)-4-Amino-5-oxopentanoate:NADP+ 5-oxidoreductase (rxn02990), EC 1.2.1.41
   NADP + Phosphate + L-Glutamate1-semialdehyde <-> NADPH + L-Glutamyl 1-phosphate  (cytosol)

198. Androstan-3alpha,17beta-diol:NAD+ oxidoreductase (rxn03008), EC 1.1.1.53
   NADH + H+ + Androstanolone -> NAD + Androstan-3alpha,17beta-diol  (cytosol)

199. ATP:L-methione S-adenosyltransferase (rxn03264), EC 2.5.1.6
   H2O + ATP + Selenomethionine <-> Phosphate + PPi + Se-Adenosylselenomethionine  (cytosol)

200. dTDP-6-deoxy-L-mannose:NADP+ 4-oxidoreductase (rxn03269), EC 1.1.1.133
   NADPH + H+ + GDP-4-oxo-L-rhamnose -> NADP + GDP-L-rhamnose  (cytosol)

201. rxn03282, EC 1.1.1.1
   NAD + 5beta-Cholestane-3alpha,7alpha,26-triol <-> NADH + H+ + 3alpha,7alpha-Dihydroxy-5beta-cholestan-26-al  (cytosol)

202. 3alpha,7alpha-Dihydroxy-5beta-cholestan-26-al:NAD+ oxidoreductase (rxn03106), EC 1.2.1.3
   H2O + NAD + 3alpha,7alpha-Dihydroxy-5beta-cholestan-26-al -> NADH + 2 H+ + 3alpha,7alpha-Dihydroxy-5beta-cholestanate  (cytosol)

203. Undecaprenyl-diphospho-N-acetylmuramoyl-(N-acetylglucosamine)- (rxn03409), EC 6.3.1.2
   ATP + NH3 + Undecaprenyl-diphospho-N-acetylmuramoyl--N-acetylglucosamine-L-ala-D-glu-meso-2-6-diaminopimeloyl-D-ala-D-ala -> ADP + Phosphate + H+ + Undecaprenyl-diphospho-N-acetylmuramoyl-(N-acetylglucosamine)-L-alanyl-D-glutaminyl-meso-2,6-diaminopimeloyl-D-alanyl-D-alanine  (cytosol)

204. Gal-beta1->3GalNAc-beta1->4Gal-beta1->4Glc-beta1->1'Cer (rxn03462), EC 3.2.1.23
   H2O + GA1 -> Galactose + GA2  (cytosol)

205. beta-D-Galactosyl-1,4-beta-D-glucosylceramide (rxn02495), EC 3.2.1.52
   H2O + GA2 -> N-Acetyl-D-chondrosamine + LacCer  (cytosol)

206. Mercaptoethanol:cyanide sulfurtransferase (rxn03524), EC 2.8.1.2
   HCN + Thioglycol <-> H+ + Ethanol + Thiocyanate  (cytosol)

207. rxn03548, EC 1.1.1.1
   trans-3-Chloro-2-propene-1-ol -> 2 H+ + 3-Chloroallyl aldehyde  (cytosol)

208. ADPglucose:sn-glycerol-3-phosphate 2-beta-D-glucosyltransferase (rxn03553), EC 1.2.1.3
   H2O + 3-Chloroallyl aldehyde -> 3 H+ + cis-3-Chloroacrylic acid  (cytosol)

209. rxn03549, EC 1.1.1.1
   cis-3-Chloro-2-propene-1-ol -> 2 H+ + 3-Chloroallyl aldehyde  (cytosol)

210. nitric oxide, NAD(P)H2:oxygen oxidoreductase (rxn03990), EC 1.14.12.17
   NADH + 2 O2 + 2 NO -> NAD + H+ + 2 Nitrate  (cytosol)

211. nitric oxide, NADPH2:oxygen oxidoreductase (rxn03991), EC 1.14.12.17
   NADPH + 2 O2 + 2 NO -> NADP + H+ + 2 Nitrate  (cytosol)

212. rxn04286
   dTDP-4-oxo-6-deoxy-D-glucose <-> dTDP-3-oxo-6-deoxy-D-glucose  (cytosol)

213. rxn04866, EC 1.1.1.271
   NADPH + H+ + GDP-4-keto-6-L-deoxygalactose -> NADP + GDP-L-fucose  (cytosol)

214. L-iditol:NAD+ 2-oxidoreductase (rxn04943), EC 1.1.1.14
   NADH + H+ + L-Sorbose -> NAD + L-Iditol  (cytosol)

215. CoA:NADP+ oxidoreductase (rxn04960), EC 1.8.1.14
   NADPH + H+ + CoA-disulfide -> NADP + 2 CoA  (cytosol)

216. di-trans,poly-cis-decaprenyl-diphosphate:isopentenyl-diphosphate (rxn05030), EC 2.5.1.31
   Isopentenyldiphosphate + all trans Decaprenyl diphosphate -> PPi + Bactoprenyl diphosphate  (cytosol)

217. murein polymerizing transglycosylase 2 (three linked units) (rxn08958)
   Undecaprenyl-diphospho-N-acetylmuramoyl--N-acetylglucosamine-L-ala-D-glu-meso-2-6-diaminopimeloyl-D-ala-D-ala + two linked disacharide pentapeptide murein units (uncrosslinked, middle of chain) <-> Bactoprenyl diphosphate + three linked disacharide pentapeptide murein units (uncrosslinked, middle of chain)  (cytosol)

218. murein crosslinking transpeptidase 1A:(A2pm->D-ala) (periplasm) (rxn08889)
   three linked disacharide pentapeptide murein units (uncrosslinked, middle of chain) <-> 2 D-Alanine + three disacharide linked murein units (pentapeptide crosslinked tetrapeptide (A2pm->D-ala) tetrapeptide corsslinked tetrapeptide (A2pm->D-ala)) (middle of chain)  (cytosol)

219. murein D,D-carboxypeptidase (murein5px4p) (periplasm) (rxn08890), EC 3.4.16.4
   H2O + two disacharide linked murein units, pentapeptide crosslinked tetrapeptide (A2pm->D-ala) (middle of chain) <-> D-Alanine + two disacharide linked murein units, tetrapeptide corsslinked tetrapeptide (A2pm->D-ala) (middle of chain)  (cytosol)

220. murein D,D-carboxypeptidase (murein5px4px4p) (periplasm) (rxn08891), EC 3.4.16.4
   H2O + three disacharide linked murein units (pentapeptide crosslinked tetrapeptide (A2pm->D-ala) tetrapeptide corsslinked tetrapeptide (A2pm->D-ala)) (middle of chain) <-> D-Alanine + three disacharide linked murein units (tetrapeptide crosslinked tetrapeptide (A2pm->D-ala) & tetrapeptide corsslinked tetrapeptide (A2pm->D-ala)) (middle of chain)  (cytosol)

221. murein D,D-carboxypeptidase (murein5p5p) (periplasm) (rxn08892), EC 3.4.16.4
   H2O + two linked disacharide pentapeptide murein units (uncrosslinked, middle of chain) <-> D-Alanine + two linked disacharide pentapeptide and tetrapeptide murein units (uncrosslinked, middle of chain)  (cytosol)

222. murein D,D-carboxypeptidase (murein5p4p) (periplasm) (rxn08893), EC 3.4.16.4
   H2O + two linked disacharide pentapeptide and tetrapeptide murein units (uncrosslinked, middle of chain) <-> D-Alanine + two linked disacharide tetrapeptide murein units (uncrosslinked, middle of chain)  (cytosol)

223. murein D,D-carboxypeptidase (murein5p3p) (periplasm) (rxn08894), EC 3.4.16.4
   H2O + two linked disacharide pentapeptide and tripeptide murein units (uncrosslinked, middle of chain) <-> D-Alanine + two linked disacharide tetrapeptide and tripeptide murein units (uncrosslinked, middle of chain)  (cytosol)

224. murein L,D-carboxypeptidase (murein4p4p) (periplasm) (rxn08927), EC 3.4.17.13
   H2O + two linked disacharide tetrapeptide murein units (uncrosslinked, middle of chain) <-> D-Alanine + two linked disacharide tetrapeptide and tripeptide murein units (uncrosslinked, middle of chain)  (cytosol)

225. murein L,D-carboxypeptidase (murein4p3p) (periplasm) (rxn08929), EC 3.4.17.13
   H2O + two linked disacharide tetrapeptide and tripeptide murein units (uncrosslinked, middle of chain) <-> D-Alanine + two linked disacharide tripeptide murein units (uncrosslinked, middle of chain)  (cytosol)

226. murein D,D-endopeptidase (murein5px4p) (periplasm) (rxn08897)
   H2O + two disacharide linked murein units, pentapeptide crosslinked tetrapeptide (A2pm->D-ala) (middle of chain) <-> two linked disacharide pentapeptide and tetrapeptide murein units (uncrosslinked, middle of chain)  (cytosol)

227. 5'-ribonucleotide phosphohydrolase (rxn05050), EC 3.1.3.5
   H2O + 5'-Ribonucleotide -> Phosphate + H+ + Ribonucleoside  (cytosol)

228. FACOAL140(ISO) (rxn05247), EC 6.2.1.3
   ATP + CoA + H+ + fa1 -> PPi + AMP + fa1coa  (cytosol)

229. FACOAL150(anteiso) (rxn05248), EC 6.2.1.3
   ATP + CoA + H+ + fa4 -> PPi + AMP + fa4coa  (cytosol)

230. FACOAL150(ISO) (rxn05249), EC 6.2.1.3
   ATP + CoA + H+ + fa3 -> PPi + AMP + fa3coa  (cytosol)

231. FACOAL160(ISO) (rxn05250), EC 6.2.1.3
   ATP + CoA + H+ + fa6 -> PPi + AMP + fa6coa  (cytosol)

232. FACOAL170(anteiso) (rxn05251), EC 6.2.1.3
   ATP + CoA + H+ + fa12 -> PPi + AMP + fa12coa  (cytosol)

233. FACOAL170(ISO) (rxn05252), EC 6.2.1.3
   ATP + CoA + H+ + fa11 -> PPi + AMP + fa11coa  (cytosol)

234. Chloride:hydrogen-peroxide oxidoreductase (rxn05762), EC 1.11.1.10
   H2O2 + 2 Cl- + 2 RH <-> 2 H2O + 2 RCl  (cytosol)

235. rxn05778, EC 1.4.1.1, 1.4.1.2, 1.4.1.3, 1.4.1.4, 1.4.1.5, 1.4.1.7, 1.4.1.8, 1.4.1.9, 1.4.1.10, 1.4.1.12, 1.4.1.15, 1.4.1.19, 1.4.1.20
   NADH + NH3 + 2-Oxo acid -> H2O + NAD + alpha-Amino acid  (cytosol)

236. rxn05779, EC 1.4.1.1, 1.4.1.2, 1.4.1.3, 1.4.1.4, 1.4.1.5, 1.4.1.7, 1.4.1.8, 1.4.1.9, 1.4.1.10, 1.4.1.12, 1.4.1.15, 1.4.1.19, 1.4.1.20
   NADPH + NH3 + 2-Oxo acid -> H2O + NADP + alpha-Amino acid  (cytosol)

237. Aldehyde:NAD+ oxidoreductase (rxn05853), EC 1.2.1.3
   H2O + NAD + RCHO -> NADH + Carboxylic acid + 2 H+  (cytosol)

238. Acyl phosphate phosphohydrolase (rxn05854), EC 3.6.1.7
   H2O + Acyl phosphate -> Phosphate + Carboxylic acid + 2 H+  (cytosol)

239. Secondary_alcohol:NAD+ oxidoreductase (rxn05872), EC 1.1.1.1
   NADH + H+ + Ketone -> NAD + Secondary alcohol  (cytosol)

240. primary_alcohol:NADP+ oxidoreductase (rxn05873), EC 1.1.1.2, 1.1.1.71
   NADPH + H+ + RCHO -> NADP + 1-Alcohol  (cytosol)

241. Orthophosphoric-monoester phosphohydrolase (alkaline optimum) (rxn05874), EC 3.1.3.1, 3.1.3.2
   H2O + Phosphate monoester -> Phosphate + Alcohol + H+  (cytosol)

242. Dethiobiotin:sulfur sulfurtransferase (rxn05927), EC 2.8.1.6
   2 S-Adenosyl-L-methionine + S + Dethiobiotin -> 2 L-Methionine + BIOT + 2 5'-Deoxyadenosine  (cytosol)

243. Formate acetyltransferase-glycine (rxn06768), EC 1.97.1.4
   S-Adenosyl-L-methionine + Dihydroflavodoxin + [Formate C-acetyltransferase]-glycine <-> L-Methionine + 5'-Deoxyadenosine + Flavodoxin semiquinone + [Formate C-acetyltransferase]-glycin-2-yl radical  (cytosol)

244. L-methionine:thioredoxin-disulfide S-oxidoreductase (rxn07437), EC 1.8.4.11, 1.8.4.13
   H2O + L-Methionine + trdox <-> trdrd + L-Methionine (S)-S-oxide  (cytosol)

245. cysteine synthase (Thiosulfate) (rxn05733), EC 4.2.99.8, 2.5.1.47, 2.5.1.49
   H2S2O3 + O-Acetyl-L-serine + trdrd -> Acetate + Sulfite + L-Cysteine + trdox  (cytosol)

246. thiazole phosphate synthesis (xylulose 5-phosphate), yeast-specific (rxn09631)
   Glycine + H+ + L-Cysteine + D-Xylulose5-phosphate + O-Acetyl-L-homoserine -> 3 H2O + CO2 + NH3 + Pyruvate + Acetate + GABA + 4-Methyl-5--2-phosphoethyl-thiazole  (cytosol)

247. peptide-L-methionine:thioredoxin-disulfide S-oxidoreductase (rxn06595), EC 1.8.4.11
   H2O + trdox + Peptide-L-methionine <-> trdrd + Peptide-L-methionine (S)-S-oxide  (cytosol)

248. 2'-Deoxyribonucleoside diphosphate:oxidized-thioredoxin (rxn06641), EC 1.17.4.1
   trdrd + Ribonucleoside diphosphate -> H2O + 2'-Deoxyribonucleoside diphosphate + trdox  (cytosol)

249. peptide-methionine:thioredoxin-disulfide S-oxidoreductase (rxn07438), EC 1.8.4.12
   H2O + trdox + Peptide-L-methionine <-> trdrd + Peptide-L-methionine (R)-S-oxide  (cytosol)

250. 2'-Deoxyribonucleoside triphosphate:oxydized-thioredoxin (rxn06648), EC 1.17.4.2
   Ribonucleoside triphosphate + trdrd -> H2O + 2'-Deoxyribonucleoside triphosphate + trdox  (cytosol)

251. acetyl-phosphate methylamine:thioredoxin disulfide (rxn11677), EC 1.21.4.3
   H2O + Methanamine + Acetylphosphate + trdox <-> Phosphate + 2 H+ + Sarcosine + trdrd  (cytosol)

252. acetyl-phosphate ammonia:thioredoxin disulfide (rxn11676), EC 1.21.4.2
   Phosphate + Glycine + 2 H+ + trdrd -> H2O + NH3 + Acetylphosphate + trdox  (cytosol)

253. acetyl-phosphate trimethylamine:thioredoxin disulfide (rxn11678), EC 1.21.4.4
   Phosphate + 2 H+ + BET + trdrd -> H2O + Acetylphosphate + (CH3)3N + trdox  (cytosol)

254. L-Histidinal:NAD+ oxidoreductase (rxn05934), EC 1.1.1.23
   2 NADH + H+ + L-Histidine -> H2O + 2 NAD + L-Histidinal  (cytosol)

255. acyl-[acyl-carrier-protein]:NAD+ oxidoreductase (rxn05994), EC 1.3.1.9
   NADH + H+ + trans-2,3-Dehydroacyl-[acyl-carrier protein] -> NAD + Acyl-[acyl-carrier protein]  (cytosol)

256. Acyl-[acyl-carrier protein]:NADP+ oxidoreductase (A-specific) (rxn05995), EC 1.3.1.10, 1.3.1.39
   NADPH + H+ + trans-2,3-Dehydroacyl-[acyl-carrier protein] -> NADP + Acyl-[acyl-carrier protein]  (cytosol)

257. NADH:ubiquinone oxidoreductase (rxn06108), EC 1.6.5.3
   NADH + H+ + Q -> NAD + QH2  (cytosol)

258. Protein-tyrosine-phosphate phosphohydrolase (rxn06182), EC 3.1.3.48
   H2O + Protein tyrosine phosphate -> Phosphate + H+ + Protein tyrosine  (cytosol)

259. ATP:N-acyl-D-mannosamine 6-phosphotransferase (rxn06206), EC 2.7.1.60
   ATP + N-Acyl-D-mannosamine -> ADP + N-Acyl-D-mannosamine 6-phosphate  (cytosol)

260. rxn06285, EC 2.1.1.72
   S-Adenosyl-L-methionine + DNA adenine -> S-Adenosyl-homocysteine + H+ + DNA 6-methylaminopurine  (cytosol)

261. tRNA-uridine uracilmutase (rxn06298), EC 5.4.99.12
   tRNA uridine -> tRNA pseudouridine  (cytosol)

262. (3R)-3-Hydroxyacyl-CoA hydro-lyase (rxn06347), EC 4.2.1.17
   (R)-3-Hydroxyacyl-CoA <-> H2O + cis-2,3-Dehydroacyl-CoA  (cytosol)

263. ADP-D-ribosyl-[dinitrogen reductase] ADPribosylhydrolase (rxn06381), EC 3.2.2.24
   H2O + ADP-D-ribosyl-[dinitrogen reductase] <-> ADP-D-ribose + [Dinitrogen reductase]  (cytosol)

264. ATP:[L-glutamate:ammonia ligase (ADP-forming)] adenylyltransferase (rxn06390), EC 2.7.7.42
   ATP + [L-Glutamate:ammonia ligase (ADP-forming)] -> PPi + Adenylyl-[L-glutamate:ammonia ligase (ADP-forming)]  (cytosol)

265. 5,10-Methylenetetrahydrofolate:tRNA-UpsiC (rxn06459), EC 2.1.1.74
   5-10-Methylenetetrahydrofolate + FADH2 + tRNA UpsiC -> FAD + Tetrahydrofolate + tRNA TpsiC  (cytosol)

266. tRNA-guanine:queuine tRNA-ribosyltransferase (rxn06485), EC 2.4.2.29
   Base Q + tRNA guanine -> H+ + Guanine + tRNA queuine  (cytosol)

267. (S)-2-haloacid halidohydrolase (rxn06500), EC 3.8.1.2, 3.8.1.10
   H2O + (S)-2-Haloacid <-> 2 H+ + Halide + (R)-2-Hydroxyacid  (cytosol)

268. NADH:protein-disulfide oxidoreductase (rxn06525), EC 1.8.1.8
   NAD + Protein dithiol -> NADH + H+ + Protein disulfide  (cytosol)

269. NADPH:protein-disulfide oxidoreductase (rxn06526), EC 1.8.1.8
   NADP + Protein dithiol <-> NADPH + H+ + Protein disulfide  (cytosol)

270. UDPglucose:poly(glycerol-phosphate) alpha-D-glucosyltransferase (rxn06565), EC 2.4.1.52
   UDP-glucose + (Glycerophosphate)n <-> UDP + alpha-D-Glucosylpoly(glycerol phosphate)  (cytosol)

271. S-Adenosyl-L-methionine:protein-L-isoaspartate O-methyltransferase (rxn06614), EC 2.1.1.77
   S-Adenosyl-L-methionine + Protein L-isoaspartate -> S-Adenosyl-homocysteine + Protein L-isoaspartate methyl ester  (cytosol)

272. Aminoacyl-tRNA aminoacylhydrolase (rxn06624), EC 3.1.1.29
   H2O + N-Substituted aminoacyl-tRNA -> H+ + tRNA + N-Substituted amino acid  (cytosol)

273. D-Galactosyl-N-acetyl-D-galactosaminyl-(N-acetylneuraminyl)-D- (rxn06751), EC 3.2.1.23
   H2O + GM1 -> Galactose + GM2  (cytosol)

274. rxn06889, EC 1.1.1.1
   cis-3-Chloro-2-propene-1-ol -> 2 H+ + cis-3-Chloroallyl aldehyde  (cytosol)

275. Formyl-L-methionyl peptide amidohydrolase (rxn06947), EC 3.5.1.88
   H2O + Formyl-L-methionyl peptide <-> Formate + H+ + Methionyl peptide  (cytosol)

276. rxn07056, EC 3.5.1.1, 3.5.1.2, 3.5.1.3, 3.5.1.4, 3.5.1.5, 3.5.1.6, 3.5.1.12, 3.5.1.19, 3.5.1.20, 3.5.1.29, 3.5.1.30, 3.5.1.35, 3.5.1.38, 3.5.1.42, 3.5.1.43, 3.5.1.44
   H2O + Amide -> NH3 + Carboxylic acid  (cytosol)

277. NADH:quinone oxidoreductase (rxn07251), EC 1.6.5.2
   NADH + H+ + Chinone -> NAD + Quinol  (cytosol)

278. rxn07846, EC 4.6.1.-
   2 GTP <-> 2 PPi + cdiGMP  (cytosol)

279. 2-acyl-glycerophospho-ethanolamine acyltransferase (n-C12:0) (rxn07946), EC 2.3.1.40
   ATP + H+ + ddca + 2-Acyl-sn-glycero-3-phosphoethanolamine dodecanoyl -> PPi + AMP + phosphatidylethanolamine didodecanoyl  (cytosol)

280. 2-acyl-glycerophospho-ethanolamine acyltransferase (n-C14:0) (rxn07947), EC 2.3.1.40
   ATP + H+ + Myristic acid + 2-Acyl-sn-glycero-3-phosphoethanolamine tetradecanoyl -> PPi + AMP + phosphatidylethanolamine ditetradecanoyl  (cytosol)

281. 2-acyl-glycerophospho-ethanolamine acyltransferase (n-C14:1) (rxn07948), EC 2.3.1.40
   ATP + H+ + tetradecenoate + 2-Acyl-sn-glycero-3-phosphoethanolamine tetradec-7-enoyl -> PPi + AMP + phosphatidylethanolamine ditetradec-7-enoyl  (cytosol)

282. 2-acyl-glycerophospho-ethanolamine acyltransferase (n-C16:0) (rxn07949), EC 2.3.1.40
   ATP + H+ + Palmitate + 2-Acyl-sn-glycero-3-phosphoethanolamine (n-C16:0) -> PPi + AMP + phosphatidylethanolamine dihexadecanoyl  (cytosol)

283. 2-acyl-glycerophospho-ethanolamine acyltransferase (n-C16:1) (rxn07950), EC 2.3.1.40
   ATP + H+ + hexadecenoate + 2-Acyl-sn-glycero-3-phosphoethanolamine hexadec-9-enoyl -> PPi + AMP + phosphatidylethanolamine dihexadec-9enoyl  (cytosol)

284. 2-acyl-glycerophospho-ethanolamine acyltransferase (n-C18:0) (rxn07951), EC 2.3.1.40
   ATP + H+ + ocdca + 2-Acyl-sn-glycero-3-phosphoethanolamine (n-C18:0) -> PPi + AMP + phosphatidylethanolamine dioctadecanoyl  (cytosol)

285. 2-acyl-glycerophospho-ethanolamine acyltransferase (n-C18:1) (rxn07952), EC 2.3.1.40
   ATP + H+ + octadecenoate + 2-Acyl-sn-glycero-3-phosphoethanolamine octadec-11-enoyl -> PPi + AMP + phosphatidylethanolamine dioctadec-11-enoyl  (cytosol)

286. 2-acyl-glycerophospho-glycerol acyltransferase (n-C12:0) (rxn07960), EC 2.3.1.40
   ATP + H+ + ddca + 2-Acyl-sn-glycero-3-phosphoglycerol dodecanoyl -> PPi + AMP + Phosphatidylglycerol didodecanoyl  (cytosol)

287. 2-acyl-glycerophospho-glycerol acyltransferase (n-C14:0) (rxn07961), EC 2.3.1.40
   ATP + H+ + Myristic acid + 2-Acyl-sn-glycero-3-phosphoglycerol tetradecanoyl -> PPi + AMP + Phosphatidylglycerol ditetradecanoyl  (cytosol)